Cysteine and methionine metabolism in Halorhabdus utahensis DSM 12940
Subsystem of KBase model GCF_000023945.1, a genome-scale metabolic model of Halorhabdus utahensis DSM 12940. It holds 10 reactions and 12 genes.
The model file names no subsystems; reactions are grouped by the subsystem or pathway that their identifiers have in BiGG, VMH, KEGG or MetaCyc, so a group may be only a fragment of its pathway.

- Acetyl-CoA + L-Serine → CoA + O-Acetyl-L-serine in the cytosol. acetyl-CoA:L-serine O-acetyltransferase (EC 2.3.1.30), encoded by cysE [HUTA_RS01415].
- H2S + O-Acetyl-L-serine → Acetate + L-Cysteine in the cytosol. O3-acetyl-L-serine:hydrogen-sulfide 2-amino-2-carboxyethyltransferase (EC 2.5.1.47, 2.5.1.65), encoded by HUTA_RS02510 and cysK [HUTA_RS13285].
- H2O + L-Cysteine → NH3 + Pyruvate + H+ + H2S in the cytosol. L-Cysteine hydrogen-sulfide-lyase (deaminating; pyruvate-forming) (EC 4.1.99.1, 4.4.1.1, 4.4.1.28), encoded by HUTA_RS04570.
- H2S + O-Succinyl-L-homoserine → Succinate + Homocysteine in the cytosol. O4-succinyl-L-homoserine:hydrogen sulfide S-(3-amino-3-carboxypropyl)transferase (EC 2.5.1.-, 2.5.1.48), encoded by HUTA_RS07840 and HUTA_RS12860 and HUTA_RS00460.
- Homocysteine + 5-Methyltetrahydropteroyltri-L-glutamate ⇌ L-Methionine + Tetrahydropteroyltri-L-glutamate in the cytosol. 5-Methyltetrahydropteroyltri-L-glutamate:L-homocysteine S-methyltransferase (EC 2.1.1.14), encoded by HUTA_RS00385 and HUTA_RS00390.
- H2O + ATP + L-Methionine → Phosphate + PPi + S-Adenosyl-L-methionine + H+ in the cytosol. ATP:L-methionine S-adenosyltransferase (EC 2.5.1.6), encoded by HUTA_RS02530.
- H2O + S-Adenosyl-homocysteine ⇌ Homocysteine + Adenosine in the cytosol. S-Adenosyl-L-homocysteine hydrolase (EC 3.3.1.1), encoded by HUTA_RS07380.
- H2S + O-Acetyl-L-homoserine → Acetate + Homocysteine in the cytosol. O-acetyl-L-homoserine:hydrogen sulfide S-(3-amino-3-carboxypropyl)transferase (EC 2.5.1.49, 4.2.99.10), encoded by HUTA_RS07840 and HUTA_RS12860 and HUTA_RS00460.
- Acetyl-CoA + L-Homoserine → CoA + O-Acetyl-L-homoserine in the cytosol. Acetyl-CoA:L-homoserine O-acetyltransferase (EC 2.3.1.31), encoded by metX [HUTA_RS12855].
- H2S2O3 + O-Acetyl-L-homoserine + trdrd → Acetate + H+ + Sulfite + Homocysteine + trdox in the cytosol. O-acetyl-L-homoserine acetate-lyase (L-homocysteine forming), encoded by HUTA_RS07840 and HUTA_RS12860 and HUTA_RS00460.

Genes: cysE, HUTA_RS02510, cysK, HUTA_RS07840, HUTA_RS12860, HUTA_RS00460, HUTA_RS00385, HUTA_RS00390, HUTA_RS04570, HUTA_RS02530, metX, HUTA_RS07380